# Aminobenzoate degradation - Iamia sp. SCSIO 61187
KEGG pathway iam00627
Organism: Iamia sp. SCSIO 61187 (Prokaryotes > Bacteria > Actinomycetota > Iamia)
Projected from a reference pathway through KEGG orthologs, so not all of it need apply to this organism.
Class: Metabolism > Xenobiotics biodegradation and metabolism

Reactions:
Crotonoyl-CoA => (S)-3-Hydroxybutanoyl-CoA. (S)-3-Hydroxybutanoyl-CoA <=> Crotonoyl-CoA + H2O (R03026, EC 4.2.1.17). Catalysed by enoyl-CoA hydratase: HC251_03225, HC251_06340.
Thiobenzamide => Thiobenzamide S-oxide. Thiobenzamide + Oxygen + NADPH + H+ <=> Thiobenzamide S-oxide + NADP+ + H2O (R07836, EC 1.14.13.-). Catalysed by monooxygenase: HC251_12220.
Thiobenzamide S-oxide => Thiobenzamide S,S-dioxide. Thiobenzamide S-oxide + NADPH + H+ + Oxygen <=> Thiobenzamide S,S-dioxide + NADP+ + H2O (R07837, EC 1.14.13.-). Catalysed by monooxygenase: HC251_12220.
Benzamide => Benzoate. Benzamide + H2O <=> Benzoate + Ammonia (R05590, EC 3.5.1.4). Catalysed by amidase: HC251_05650, HC251_12515, HC251_14925.
